# Coenzyme metabolism > tetrahydrofolate metabolism > tetrahydrofolate (THF) interconversions > 10-formyl-THF synthetase

Organism: Schrenkiella parvula
Source: MapMan bin assignment (PLAZA 5.0)

Genes assigned to this bin (1):
- Sp1g37320

Identifier: 7.5.7.1
Parent bin: Coenzyme metabolism > tetrahydrofolate metabolism > tetrahydrofolate (THF) interconversions
